Glutathione metabolism in Acinetobacter colistiniresistens

Class: Sulfur metabolism. Proteins placed by automatic annotation (unreviewed entries).

Member: glutathione gamma-glutamate hydrolase (EC 3.4.19.13); gamma-glutamyltransferase (EC 2.3.2.2). Genes: F889_01906 (N9PME0)
  glutathione + H2O = L-cysteinylglycine + L-glutamate [RHEA:28807]
  an N-terminal (5-L-glutamyl)-[peptide] + an alpha-amino acid = 5-L-glutamyl amino acid + an N-terminal L-alpha-aminoacyl-[peptide] [RHEA:23904]
  an S-substituted glutathione + H2O = an S-substituted L-cysteinylglycine + L-glutamate [RHEA:59468]
